Phenylpropanoid biosynthesis in Tropheryma whipplei TW08 27
Subsystem of AGORA2 Tropheryma whipplei TW08 27, a genome-scale metabolic model of Tropheryma whipplei TW08 27, version 2.01. It holds 4 reactions and 1 gene.

1. Coniferyl aldehyde:NADP oxidoreductase
   Coniferaldehyde + H2O + NADP+ <-> Ferulate + 2 H+ + NADPH  (cytosol)
   Genes: TW_RS04070 or TW_RS04070

2. Coniferyl aldehyde:NAD oxidoreductase
   Coniferaldehyde + H2O + NAD+ <-> Ferulate + 2 H+ + NADH  (cytosol)
   Genes: TW_RS04070 or TW_RS04070

3. sinapoyl aldehyde:NADP oxidoreductase
   H2O + NADP+ + Sinapaldehyde <-> 2 H+ + NADPH + Sinapate  (cytosol)
   Genes: TW_RS04070 or TW_RS04070

4. sinapoyl aldehyde:NAD oxidoreductase
   H2O + NAD+ + Sinapaldehyde <-> 2 H+ + NADH + Sinapate  (cytosol)
   Genes: TW_RS04070 or TW_RS04070